Organism: Lotus japonicus
Source: MapMan bin assignment (PLAZA 5.0)

LRR-domain (6):
Lj2g0002455, Lj5g0026294, Lj2g0011897, Lj1g0024879, Lj4g0024065, Lj3g0013166

Glycosylation (6):
Lj4g0008068, Lj5g0014462, Lj1g0014024, Lj3g0005448, Lj2g0004183, Lj2g0016129

MapMan bin: Cell wall organisation > cell wall proteins > hydroxyproline-rich glycoprotein activities > extensin activities
Identifier: 21.4.1.3
Parent bin: Cell wall organisation > cell wall proteins > hydroxyproline-rich glycoprotein activities
Child terms with annotated genes: Cell wall organisation > cell wall proteins > hydroxyproline-rich glycoprotein activities > extensin activities > LRR-domain extensin (6); Cell wall organisation > cell wall proteins > hydroxyproline-rich glycoprotein activities > extensin activities > extensin glycosylation (6)
